UDP-α-D-galacturonate biosynthesis II (from D-galacturonate)

Organism: Saccharum spontaneum
Source: WildsugarcaneCyc enzyme list, placed on PMN pathways by enzyme name (computationally predicted pathway/genome database)

Identifier: PWY-4
Synonyms: UDP-D-galacturonate biosynthesis (salvage pathway)
Pathway class: UDP-sugar Biosynthesis
Linked pathways: UDP-α-D-galacturonate -> homogalacturonan biosynthesis
Evidence in the reference record: experimental
References: PMID 14479162, 13752745, 14479161

Summary (from the reference record of this pathway):
General Information: Galacturonate (GalA) is a major sugar residue of plant pectic polysaccharides and a minor component of some plant arabinogalactan proteins (Darvill et al., 1980; Yates et al., 1996). GalA is also found in various cell-surface polysaccharides of different Gram negative bacteria (for review see [PMID 15563616]). The existence of GalA is not restricted to Gram-negative bacteria being present in the capsular polysaccharide of the Gram-positive human pathogen type-I Streptococcus pneumoniae, as well as in certain polysaccharides of the Cyanobacterium spp.. The synthesis of GalA-containing polymers requires UDP-α-D-galacturonate (UDP-GalA). The formation of UDP-D-GalA occurs via two routes: a) a salvage pathway leading to the formation of UDP-D-GalA from free galacturonate (this pathway), and b) a de novo synthesis route involving the epimerisation of UDP-D-glucuronate by a UDP-D-glucuronate 4-epimerase (UDP-α-D-galacturonate biosynthesis I (from UDP-D-glucuronate)). In plants, the primary role of the sugar salvage pathways is presumed to be in the recycling of sugars derived from the turnover of macromolecules such as polysaccharides, galactolipids and proteoglycans, which have sugar components. Key Notes on the Enzymes: The galacturonokinase and UDP-D-galacturonate pyrophosphorylase activities characterizing this pathway have been found in plants from extracts of Phaseolus aureus; unfortunately, further enzymatic characterization is not available at this time.

Reaction steps:
1. aldehydo-D-galacturonate <=> D-galactopyranuronate (RXN-14753; spontaneous)
2. D-galactopyranuronate + ATP => H+ + α-D-galacturonate 1-phosphate + ADP (EC 2.7.1.44; GALACTURONOKINASE-RXN)
   enzyme: D-galacturonokinase, encoded by SSPON.05G0037450-1D
3. H+ + α-D-galacturonate 1-phosphate + UTP => UDP-α-D-galacturonate + diphosphate (RXN-3)
   no enzyme is linked to this step in the database

Genes (1): SSPON.05G0037450-1D
